Amino acid metabolism > degradation > arginine > urease
Tarenaya hassleriana, MapMan bin assignment (PLAZA 5.0)

Identifier: 4.2.1.2
Parent bin: Amino acid metabolism > degradation > arginine

Genes assigned to this bin (3):
- THA.LOC104807889
- THA.LOC104807890
- THA.LOC104808470
